Xylene degradation - Halopiger xanaduensis
KEGG pathway hxa00622
Organism: Halopiger xanaduensis (Prokaryotes > Archaea > Methanobacteriota > Halopiger)
The steps and any description are KEGG's general ones. This genome's genes are matched to them by orthology.
Class: Metabolism > Xenobiotics biodegradation and metabolism

Reactions
* 4-Methylcatechol => 2-Hydroxy-5-methyl-cis,cis-muconic semialdehyde. 4-Methylcatechol + Oxygen <=> 2-Hydroxy-5-methyl-cis,cis-muconic semialdehyde (R05295, EC 1.13.11.2). Catalysed by catechol 2,3-dioxygenase: Halxa_3901.
* 2,3-Dihydroxytoluene => 2-Hydroxy-6-keto-2,4-heptadienoate. 2,3-Dihydroxytoluene + Oxygen <=> 2-Hydroxy-6-keto-2,4-heptadienoate (R04089, EC 1.13.11.2). Catalysed by catechol 2,3-dioxygenase: Halxa_3901.
